UMP biosynthesis via salvage pathway in Brugia malayi

Class: Pyrimidine metabolism. Proteins placed by automatic annotation (unreviewed entries).

Sub-pathway: UMP from uridine
Step 1 of 1: uridine/cytidine kinase (EC 2.7.1.48). Genes: Bm1677 (A0A0K0J2G2)
  uridine + ATP = UMP + ADP + H(+) [RHEA:16825]
  cytidine + ATP = CMP + ADP + H(+) [RHEA:24674]
Step 1 of 1: uridine/cytidine kinase (EC 2.7.1.48). Genes: Bm3445 (A0A5S6PK64)
  cytidine + ATP = CMP + ADP + H(+) [RHEA:24674]
  uridine + ATP = UMP + ADP + H(+) [RHEA:16825]
